Organism: Phascolarctos cinereus. Proteins placed by automatic annotation (unreviewed entries).

Member: N-acylneuraminate cytidylyltransferase (EC 2.7.7.43). Genes: CMAS (A0A6P5KVT8)
  an N-acylneuraminate + CTP = a CMP-N-acyl-beta-neuraminate + diphosphate [RHEA:11344]
Member: CMP-N-acetylneuraminate monooxygenase (EC 1.14.18.2). Genes: LOC110208732 (A0A6P5KAL1)
  CMP-N-acetyl-beta-neuraminate + 2 Fe(II)-[cytochrome b5] + O2 + 2 H(+) = CMP-N-glycoloyl-beta-neuraminate + 2 Fe(III)-[cytochrome b5] + H2O [RHEA:16145]

Pathway: N-acetylneuraminate metabolism (amino-sugar metabolism) in Phascolarctos cinereus.
